Organism: Desulfocapsa sulfexigens DSM 10523, genome GCF_000341395.1 (Thermodesulfobacteriota); 5 of 8 orthologous groups of one pathway present.

- PlsC, 1-acyl-sn-glycerol-3-phosphate acyltransferase (COG0204; EC 2.3.1.51): UWK_RS00615 (WP_015402407.1, 254 aa), UWK_RS03725 (WP_015403013.1, 258 aa), UWK_RS05255 (WP_015403318.1, 821 aa)
- Cls, Phosphatidylserine/phosphatidylglycerophosphate/cardiolipin synthase (COG1502; EC 2.7.8.8): UWK_RS04845 (WP_015403235.1, 387 aa), UWK_RS13215 (WP_015404889.1, 501 aa)
- Psd, Phosphatidylserine decarboxylase (COG0688; EC 4.1.1.65): UWK_RS12845 (WP_015404814.1, 214 aa)
- PgsA, Phosphatidylglycerophosphate synthase (COG0558; EC 2.7.8.5): UWK_RS03405 (WP_015402947.1, 186 aa), UWK_RS04410 (WP_015403146.1, 216 aa), UWK_RS11205 (WP_015404483.1, 241 aa), UWK_RS16360 (WP_167320763.1, 184 aa)
- PgpA, Phosphatidylglycerophosphatase A (COG1267; EC 3.1.3.27): UWK_RS04170 (WP_015403096.1, 153 aa)
Not found in this genome: PlsB (COG2937), CdsA (COG0575), PgpB (COG0671)

Pathway or system: Phospholipid biosynthesis.
